Organism: Chenopodium quinoa
Source: MapMan bin assignment (PLAZA 5.0)

Genes assigned to this bin (2):
- AUR62024269
- AUR62005476

MapMan bin: Protein modification > phosphorylation > TKL protein kinase superfamily > receptor-like protein kinase (RLCK-Os)
Identifier: 18.4.1.45
Parent bin: Protein modification > phosphorylation > TKL protein kinase superfamily
